Pathway: Lipopolysaccharide biosynthesis - Belliella baltica
KEGG pathway bbd00540
Organism: Belliella baltica (Prokaryotes > Bacteria > Bacteroidota > Belliella)
The steps and any description are KEGG's general ones. This genome's genes are matched to them by orthology.
Class: Metabolism > Glycan biosynthesis and metabolism

Lipopolysaccharide (LPS) is the major component of the outer membrane of Gram-negative bacteria consisting of three domains: a hydrophobic anchor called lipid A, a non-repeating core oligosaccharide (OS) and a repetitive glycan polymer called O-antigen or O-polysaccharide (O-PS). The enzymes for the biosynthesis of lipid A are well conserved among Gram-negative bacterial species. The core OS connecting lipid A with O-antigen is divided into inner and outer parts. Five core types, K-12 and R1-R4, are identified in Escherichia coli, with the common inner part composed of Kdo (ketodeoxyoctulosonic acid) and Hep (heptose) residues and the outer part made of various sugar residues. O-antigen is the most variable part used for serotyping of pathogenic Escherichia coli, where about 170 types are known. All three domains are involved in toxicity, pathogenicity, antimicrobial resistance and other activities.

KDO2-lipid A biosynthesis, Raetz pathway, LpxL-LpxM type (module M00060, partly present):
1) UDP-N-acetyl-alpha-D-glucosamine => UDP-3-O-(3-hydroxytetradecanoyl)-N-acetylglucosamine. (3R)-3-Hydroxytetradecanoyl-[acyl-carrier protein] + UDP-N-acetyl-alpha-D-glucosamine <=> Acyl-carrier protein + UDP-3-O-(3-hydroxytetradecanoyl)-N-acetylglucosamine (R04567, EC 2.3.1.129). Catalysed by UDP-N-acetylglucosamine acyltransferase: Belba_3719.
2) UDP-3-O-(3-hydroxytetradecanoyl)-N-acetylglucosamine => UDP-3-O-(3-hydroxytetradecanoyl)-D-glucosamine. UDP-3-O-(3-hydroxytetradecanoyl)-N-acetylglucosamine + H2O <=> UDP-3-O-(3-hydroxytetradecanoyl)-D-glucosamine + Acetate (R04587, EC 3.5.1.108). Catalysed by UDP-3-O-[3-hydroxymyristoyl] N-acetylglucosamine deacetylase / 3-hydroxyacyl-[acyl-carrier-protein] dehydratase: Belba_3718.
3) UDP-3-O-(3-hydroxytetradecanoyl)-D-glucosamine => UDP-2,3-bis(3-hydroxytetradecanoyl)glucosamine. UDP-3-O-(3-hydroxytetradecanoyl)-D-glucosamine + (3R)-3-Hydroxytetradecanoyl-[acyl-carrier protein] <=> UDP-2,3-bis(3-hydroxytetradecanoyl)glucosamine + Acyl-carrier protein (R04550, EC 2.3.1.191). Catalysed by UDP-3-O-[3-hydroxymyristoyl] glucosamine N-acyltransferase: Belba_3717.
4) UDP-2,3-bis(3-hydroxytetradecanoyl)glucosamine => Lipid X. UDP-2,3-bis(3-hydroxytetradecanoyl)glucosamine + H2O <=> UMP + Lipid X (R04549, EC 3.6.1.54). Catalysed by UDP-2,3-diacylglucosamine hydrolase: Belba_3684.
5) UDP-2,3-bis(3-hydroxytetradecanoyl)glucosamine + Lipid X => Lipid A disaccharide. UDP-2,3-bis(3-hydroxytetradecanoyl)glucosamine + Lipid X <=> UDP + Lipid A disaccharide (R04606, EC 2.4.1.182). Catalysed by lipid-A-disaccharide synthase: Belba_1931.
6) Lipid A disaccharide => 2,3,2'3'-Tetrakis(3-hydroxytetradecanoyl)-D-glucosaminyl-1,6-beta-D-glucosamine 1,4'-bisphosphate. ATP + Lipid A disaccharide <=> ADP + 2,3,2'3'-Tetrakis(3-hydroxytetradecanoyl)-D-glucosaminyl-1,6-beta-D-glucosamine 1,4'-bisphosphate (R04657, EC 2.7.1.130). Catalysed by tetraacyldisaccharide 4'-kinase: Belba_2250.
7) 2,3,2'3'-Tetrakis(3-hydroxytetradecanoyl)-D-glucosaminyl-1,6-beta-D-glucosamine 1,4'-bisphosphate => 3-Deoxy-D-manno-octulosonyl-lipid IV(A). 2,3,2'3'-Tetrakis(3-hydroxytetradecanoyl)-D-glucosaminyl-1,6-beta-D-glucosamine 1,4'-bisphosphate + CMP-3-deoxy-D-manno-octulosonate <=> 3-Deoxy-D-manno-octulosonyl-lipid IV(A) + CMP (R04658, EC 2.4.99.12). Catalysed by 3-deoxy-D-manno-octulosonic-acid transferase: Belba_1597.
8) 3-Deoxy-D-manno-octulosonyl-lipid IV(A) => KDO2-lipid IVA. 3-Deoxy-D-manno-octulosonyl-lipid IV(A) + CMP-3-deoxy-D-manno-octulosonate <=> KDO2-lipid IVA + CMP (R05074, EC 2.4.99.13). Catalysed by 3-deoxy-D-manno-octulosonic-acid transferase: Belba_1597.
9) KDO2-lipid IVA => Lauroyl-KDO2-lipid IV(A). Dodecanoyl-[acyl-carrier protein] + KDO2-lipid IVA <=> Lauroyl-KDO2-lipid IV(A) + Acyl-carrier protein (R05146, EC 2.3.1.241). Catalysed by Kdo2-lipid IVA lauroyltransferase/acyltransferase: Belba_0438.
10) Lauroyl-KDO2-lipid IV(A) => KDO2-lipid A. Reaction R05075. No gene is listed for this step.

Further reactions:
* D-Arabinose 5-phosphate => 3-Deoxy-D-manno-octulosonate 8-phosphate. 3-Deoxy-D-manno-octulosonate 8-phosphate + Orthophosphate <=> Phosphoenolpyruvate + D-Arabinose 5-phosphate + H2O (R03254, EC 2.5.1.55). Catalysed by 2-dehydro-3-deoxyphosphooctonate aldolase (KDO 8-P synthase): Belba_0200.
* 3-Deoxy-D-manno-octulosonate 8-phosphate => 3-Deoxy-D-manno-octulosonate. 3-Deoxy-D-manno-octulosonate 8-phosphate + H2O <=> 3-Deoxy-D-manno-octulosonate + Orthophosphate (R03350, EC 3.1.3.45). Catalysed by 3-deoxy-D-manno-octulosonate 8-phosphate phosphatase (KDO 8-P phosphatase): Belba_0201.
* 3-Deoxy-D-manno-octulosonate => CMP-3-deoxy-D-manno-octulosonate. CTP + 3-Deoxy-D-manno-octulosonate <=> Diphosphate + CMP-3-deoxy-D-manno-octulosonate (R03351, EC 2.7.7.38). Catalysed by 3-deoxy-manno-octulosonate cytidylyltransferase (CMP-KDO synthetase): Belba_3367.
* Octadecanoyl-[acyl-carrier protein] + H. pylori KDO2-lipid IVA <=> Stearoyl-KDO2-lipid IVA + Acyl-carrier protein (R12193, EC 2.3.1.-). Catalysed by Kdo2-lipid IVA lauroyltransferase/acyltransferase: Belba_0438.
* D-Arabinose 5-phosphate <=> D-Ribulose 5-phosphate (R01530, EC 5.3.1.13). Catalysed by arabinose-5-phosphate isomerase: Belba_2036.
* 3-Deoxy-D-manno-octulosonyl-lipid IV(A) + CMP-3-deoxy-D-manno-octulosonate <=> Di[3-deoxy-D-manno-octulosonyl]-lipid IV(A) + CMP (R06285, EC 2.4.99.13). Catalysed by 3-deoxy-D-manno-octulosonic-acid transferase: Belba_1597.
